Tetrahydrofolate biosynthesis in Komagataella pastoris

Class: Cofactor biosynthesis. Proteins placed by automatic annotation (unreviewed entries).

Sub-pathway: 4-aminobenzoate from chorismate
Step 1 of 2: aminodeoxychorismate synthase (EC 2.6.1.85). Genes: ABZ1 (ATY40_BA7501945, A0A1B2JAS5)
  chorismate + L-glutamine = 4-amino-4-deoxychorismate + L-glutamate [RHEA:11672]

Sub-pathway: 7,8-dihydrofolate from 2-amino-4-hydroxy-6-hydroxymethyl-7,8-dihydropteridine diphosphate and 4-aminobenzoate
Step 1 of 2: dihydropteroate synthase (EC 2.5.1.15); 2-amino-4-hydroxy-6-hydroxymethyldihydropteridine diphosphokinase (EC 2.7.6.3). Genes: FOL1 (ATY40_BA7502195, A0A1B2JBM8)
  (7,8-dihydropterin-6-yl)methyl diphosphate + 4-aminobenzoate = 7,8-dihydropteroate + diphosphate [RHEA:19949]
  6-hydroxymethyl-7,8-dihydropterin + ATP = (7,8-dihydropterin-6-yl)methyl diphosphate + AMP + H(+) [RHEA:11412]

Not placed at a step:
Other members. Genes: DFR1 (ATY40_BA7500790, A0A1B2J8Z9)
